MapMan bin: Cytoskeleton organisation > plastid movement > motility factor (CHUP)
Species: Actinidia chinensis
Database: MapMan bin assignment (PLAZA 5.0)
Identifier: 20.5.1
Parent bin: Cytoskeleton organisation > plastid movement

Genes assigned to this bin (2):
- Actinidia14844
- Actinidia16611
